Pyrimidine metabolism in Shinella sp. HZN7
Subsystem of KBase model GCF_001652565.1, a genome-scale metabolic model of Shinella sp. HZN7. It holds 46 reactions and 46 genes.
The model file names no subsystems; reactions are grouped by the subsystem or pathway that their identifiers have in BiGG, VMH, KEGG or MetaCyc, so a group may be only a fragment of its pathway.

1. ATP:CMP phosphotransferase (rxn00364_c0), EC 2.7.4.14, 2.7.4.25
   ATP + CMP + H+ <=> ADP + CDP  (cytosol)
   Genes: shn_RS01370

2. 2'-Deoxycytidine diphosphate:oxidized-thioredoxin 2'-oxidoreductase (rxn06076_c0), EC 1.17.4.1
   CDP + trdrd => H2O + dCDP + trdox  (cytosol)
   Genes: shn_RS08320 and shn_RS08325 and shn_RS08315

3. ATP:dCDP phosphotransferase (rxn01673_c0), EC 2.7.4.6
   ATP + dCDP <=> ADP + dCTP  (cytosol)
   Genes: shn_RS06450

4. dCTP aminohydrolase (rxn01672_c0), EC 3.5.4.13
   H2O + H+ + dCTP => NH3 + dUTP  (cytosol)
   Genes: shn_RS00585

5. ATP:dUDP phosphotransferase (rxn01678_c0), EC 2.7.4.6
   ATP + dUDP <=> ADP + dUTP  (cytosol)
   Genes: shn_RS06450

6. dUTP nucleotidohydrolase (rxn01519_c0), EC 3.6.1.19, 3.6.1.23
   H2O + dUTP => PPi + 2 H+ + dUMP  (cytosol)
   Genes: shn_RS22320

7. ATP:deoxyuridine 5'-phosphotransferase (rxn01518_c0), EC 2.7.1.21
   ATP + Deoxyuridine <=> ADP + H+ + dUMP  (cytosol)
   Genes: shn_RS13220

8. 2'-Deoxyuridine 5'-monophosphate phosphohydrolase (rxn01521_c0), EC 3.1.3.5
   H2O + dUMP => Phosphate + Deoxyuridine  (cytosol)
   Genes: (shn_RS17885 and shn_RS15300) or shn_RS07945

9. deoxyuridine:orthophosphate 2-deoxy-D-ribosyltransferase (rxn01799_c0), EC 2.4.2.1, 2.4.2.23, 2.4.2.3
   Phosphate + Deoxyuridine <=> Uracil + deoxyribose-1-phosphate  (cytosol)
   Genes: shn_RS21030

10. uracil hydro-lyase (adding D-ribose 5-phosphate;pseudouridine-5'-phosphate-forming) (rxn00776_c0), EC 3.2.-.-, 4.2.1.70
   Uracil + ribose-5-phosphate => H2O + Pseudouridine 5'-phosphate  (cytosol)
   Genes: (shn_RS00270 and shn_RS01255) or (shn_RS09035 and shn_RS14930 and shn_RS08410 and shn_RS03665)

11. UMP:diphosphate phospho-alpha-D-ribosyltransferase (rxn00711_c0), EC 2.4.2.9
   Uracil + PRPP => PPi + H+ + UMP  (cytosol)
   Genes: shn_RS21050

12. Uridine 5'-monophosphate phosphohydrolase (rxn00708_c0), EC 3.1.3.5
   H2O + UMP => Phosphate + Uridine  (cytosol)
   Genes: shn_RS15300 and shn_RS17885

13. ATP:UMP phosphotransferase (rxn00119_c0), EC 2.7.4.14, 2.7.4.22, 2.7.4.4
   ATP + H+ + UMP => ADP + UDP  (cytosol)

14. 5,6-Dihydrouracil:NADP+ oxidoreductase (rxn00720_c0), EC 1.3.1.2
   NADP + Hydrouracil <=> NADPH + H+ + Uracil  (cytosol)
   Genes: shn_RS14235

15. thymidine:phosphate deoxy-alpha-D-ribosyltransferase (rxn01146_c0), EC 2.4.2.2, 2.4.2.4
   Phosphate + Thymidine <=> Thymine + deoxyribose-1-phosphate  (cytosol)
   Genes: shn_RS21040 and shn_RS32175

16. 5,6-Dihydrothymine:NADP+ oxidoreductase (rxn01028_c0), EC 1.3.1.2
   NADP + Dihydrothymine <=> NADPH + H+ + Thymine  (cytosol)
   Genes: shn_RS14235

17. 5,10-Methylenetetrahydrofolate:dUMP C-methyltransferase (rxn01520_c0), EC 2.1.1.45
   5-10-Methylenetetrahydrofolate + dUMP => dTMP + Dihydrofolate  (cytosol)
   Genes: shn_RS11095

18. Thymidylate 5'-phosphohydrolase (rxn01145_c0), EC 3.1.3.35, 3.1.3.5
   H2O + dTMP => Phosphate + Thymidine  (cytosol)
   Genes: shn_RS17885 and shn_RS15300

19. ATP:thymidine 5'-phosphotransferase (rxn01143_c0), EC 2.7.1.21
   ATP + Thymidine <=> ADP + H+ + dTMP  (cytosol)
   Genes: shn_RS13220

20. ATP:dTMP phosphotransferase (rxn01513_c0), EC 2.7.4.12, 2.7.4.13, 2.7.4.9
   ATP + H+ + dTMP <=> ADP + dTDP  (cytosol)
   Genes: shn_RS08880

21. ATP:dTDP phosphotransferase (rxn01512_c0), EC 2.7.4.6
   ATP + dTDP <=> ADP + TTP  (cytosol)
   Genes: shn_RS06450

22. ATP:dCMP phosphotransferase (rxn01219_c0), EC 2.7.4.14, 2.7.4.25
   ATP + H+ + dCMP <=> ADP + dCDP  (cytosol)
   Genes: shn_RS01370

23. NADPH:oxidized-thioredoxin oxidoreductase (rxn05289_c0), EC 1.6.4.5, 1.8.1.9
   NADPH + H+ + trdox <=> NADP + trdrd  (cytosol)
   Genes: shn_RS07270 and shn_RS12680

24. 2'-Deoxyuridine 5'-diphosphate:oxidized-thioredoxin 2'-oxidoreductase (rxn06075_c0), EC 1.17.4.1
   UDP + trdrd => H2O + dUDP + trdox  (cytosol)
   Genes: shn_RS08320 and shn_RS08325 and shn_RS08315

25. ATP:CDP phosphotransferase (rxn00409_c0), EC 2.7.4.6
   ATP + CDP <=> ADP + CTP  (cytosol)
   Genes: shn_RS06450

26. UTP:ammonia ligase(ADP-forming) (rxn00410_c0), EC 6.3.4.2
   ATP + NH3 + UTP <=> ADP + Phosphate + CTP + 2 H+  (cytosol)
   Genes: shn_RS08485

27. CTP aminohydrolase (rxn00407_c0), EC 3.5.4.13
   H2O + CTP + H+ => NH3 + UTP  (cytosol)
   Genes: shn_RS00585

28. UTP:L-glutamine amido-ligase (ADP-forming) (rxn00412_c0), EC 6.3.4.2
   H2O + ATP + L-Glutamine + UTP => ADP + Phosphate + L-Glutamate + CTP + 2 H+  (cytosol)
   Genes: shn_RS08485

29. ATP:UDP phosphotransferase (rxn00117_c0), EC 2.7.4.6
   ATP + UDP <=> ADP + UTP  (cytosol)
   Genes: shn_RS06450

30. 2'-Deoxycytidine 5'-monophosphate phosphohydrolase (rxn01218_c0), EC 3.1.3.-, 3.1.3.5
   H2O + dCMP => Phosphate + Deoxycytidine  (cytosol)
   Genes: shn_RS17885 and shn_RS15300

31. Deoxycytidine aminohydrolase (rxn01800_c0), EC 3.5.4.14, 3.5.4.5
   H2O + H+ + Deoxycytidine => NH3 + Deoxyuridine  (cytosol)
   Genes: shn_RS21025

32. Cytosine aminohydrolase (rxn00717_c0), EC 3.5.4.1
   H2O + H+ + Cytosine => NH3 + Uracil  (cytosol)
   Genes: shn_RS03240 and shn_RS17135 and shn_RS32645 and shn_RS28855

33. Orotidine-5'-phosphate:diphosphate phospho-alpha-D-ribosyl-transferase (rxn01362_c0), EC 2.4.2.10
   PRPP + Orotate => PPi + H+ + Orotidylic acid  (cytosol)
   Genes: shn_RS00410

34. orotidine-5'-phosphate carboxy-lyase (UMP-forming) (rxn00710_c0), EC 4.1.1.23
   H+ + Orotidylic acid => CO2 + UMP  (cytosol)
   Genes: shn_RS22220

35. (S)-Dihydroorotate amidohydrolase (rxn01465_c0), EC 3.5.2.3
   H2O + S-Dihydroorotate <=> H+ + N-Carbamoyl-L-aspartate  (cytosol)
   Genes: shn_RS28835 and shn_RS07210 and shn_RS21415

36. Cytidine-5'-monophosphate phosphohydrolase (rxn00363_c0), EC 3.1.3.5, 3.1.3.91
   H2O + CMP => Phosphate + Cytidine  (cytosol)
   Genes: shn_RS15300 and shn_RS17885

37. ITP:cytidine 5'-phosphotransferase (rxn00707_c0), EC 2.7.1.48
   ITP + Cytidine <=> CMP + H+ + IDP  (cytosol)
   Genes: shn_RS01370

38. Cytidine aminohydrolase (rxn01368_c0), EC 3.5.4.5
   H2O + H+ + Cytidine => NH3 + Uridine  (cytosol)
   Genes: shn_RS21025

39. 5-Methylcytosine aminohydrolase (rxn01025_c0), EC 3.5.4.1
   H2O + H+ + 5-Methylcytosine => NH3 + Thymine  (cytosol)
   Genes: shn_RS03240 and shn_RS17135 and shn_RS32645 and shn_RS28855

40. P1,P4-bis(5'-uridyl)-tetraphosphate uridylohydrolase (rxn00714_c0), EC 3.6.1.17
   H2O + UppppU => UTP + H+ + UMP  (cytosol)
   Genes: shn_RS09405 and shn_RS29320

41. hydrogen-carbonate:L-glutamine amido-ligase (ADP-forming, carbamate-phosphorylating) (rxn00414_c0), EC 6.3.5.5
   H2O + 2 ATP + L-Glutamine + H2CO3 => 2 ADP + Phosphate + L-Glutamate + 2 H+ + Carbamoylphosphate  (cytosol)
   Genes: shn_RS12620 and shn_RS12545

42. Carbamoyl-phosphate:L-aspartate carbamoyltransferase (rxn01018_c0), EC 2.1.3.2
   L-Aspartate + Carbamoylphosphate => Phosphate + H+ + N-Carbamoyl-L-aspartate  (cytosol)
   Genes: shn_RS07215

43. 5,6-Dihydrouracil amidohydrolase (rxn01626_c0), EC 3.5.2.2
   H2O + Hydrouracil => H+ + 3-Ureidopropanoate  (cytosol)
   Genes: shn_RS14270

44. N-Carbamoyl-beta-alanine amidohydrolase (rxn00654_c0), EC 3.5.1.6
   H2O + 2 H+ + 3-Ureidopropanoate => CO2 + NH3 + beta-Alanine  (cytosol)
   Genes: shn_RS30070 and shn_RS23560 and shn_RS14260

45. 5,6-Dihydrothymine amidohydrolase (rxn02190_c0), EC 3.5.2.2
   H2O + Dihydrothymine => H+ + 3-Ureidoisobutyrate  (cytosol)
   Genes: shn_RS14270

46. 3-Ureidoisobutyrate amidohydrolase (rxn03188_c0), EC 3.5.1.6
   H2O + 2 H+ + 3-Ureidoisobutyrate => CO2 + NH3 + 3-Aminoisobutanoate  (cytosol)
   Genes: shn_RS30070 and shn_RS23560 and shn_RS14260